Clusters of the STRING functional association network
Organism: Glycine max
Each line gives the genes, then the name.

A0A0R0I3F3, LOC100814457, I1KVE9_SOYBN, I1N0S5_SOYBN, K7K632_SOYBN, K7KAR0_SOYBN, K7M568_SOYBN -> Mixed, incl. Multicellular organismal movement, and MT-associated protein TORTIFOLIA1/SPIRAL2-like
A0A0R0L9H2, GLP21, GMCUPIN02.3, I1KY01_SOYBN, GMCUPIN20.1 -> Transmembrane monodehydroascorbate reductase activity, and Plasmodesmata-mediated intercellular transport
A0A0R0ENE0, A0A0R0EZA9, A0A0R0FVE5, A0A0R0GVW1, LOC100780264, LOC100527033, A0A0R0IPS7, A0A0R0L673, C6TA77_SOYBN, C6TDX6_SOYBN, C6TEQ8_SOYBN, C6TFS6_SOYBN, C6TIB0_SOYBN, C6TKK4_SOYBN, C6TKM2_SOYBN, GH1, I1J6Q5_SOYBN, I1JF48_SOYBN, GMTIR1A, I1JM14_SOYBN, I1JNZ1_SOYBN, I1JQ46_SOYBN, GMTIR1D, I1JQX8_SOYBN, I1JRN2_SOYBN, I1KGI1_SOYBN, I1KLC7_SOYBN, I1KNS1_SOYBN, I1KQQ6_SOYBN, I1L4K7_SOYBN, I1L4V9_SOYBN, I1LES9_SOYBN, I1LKP9_SOYBN, I1LT90_SOYBN, I1LYD6_SOYBN, I1M054_SOYBN, I1M5I6_SOYBN, I1MC56_SOYBN, I1MCK6_SOYBN, I1MJS6_SOYBN, I1MS06_SOYBN, I1N2J8_SOYBN, GMTIR1C, I1NBJ0_SOYBN, I1NFP6_SOYBN, I1NIA4_SOYBN, I1NIQ7_SOYBN, K7K5Q4_SOYBN, K7KFJ3_SOYBN, K7KZ35_SOYBN, K7KZU2_SOYBN, K7L4R6_SOYBN, GMTIR1B, K7M3W3_SOYBN, MYB164, K7MET6_SOYBN, K7MZ95_SOYBN -> AUX/IAA protein, and Transport inhibitor response 1 domain
A0A0R0ENE0, A0A0R0GVW1, LOC100527033, A0A0R0IPS7, A0A0R0L673, C6TA77_SOYBN, C6TDX6_SOYBN, C6TEQ8_SOYBN, C6TFS6_SOYBN, C6TIB0_SOYBN, C6TKK4_SOYBN, C6TKM2_SOYBN, GH1, I1JF48_SOYBN, GMTIR1A, I1JM14_SOYBN, I1JNZ1_SOYBN, GMTIR1D, I1JRN2_SOYBN, I1KGI1_SOYBN, I1KLC7_SOYBN, I1KQQ6_SOYBN, I1L4K7_SOYBN, I1L4V9_SOYBN, I1LES9_SOYBN, I1LYD6_SOYBN, I1M054_SOYBN, I1M5I6_SOYBN, I1MC56_SOYBN, I1MCK6_SOYBN, I1MJS6_SOYBN, I1MS06_SOYBN, I1N2J8_SOYBN, GMTIR1C, I1NFP6_SOYBN, I1NIA4_SOYBN, I1NIQ7_SOYBN, K7K5Q4_SOYBN, K7KFJ3_SOYBN, K7KZ35_SOYBN, K7KZU2_SOYBN, K7L4R6_SOYBN, GMTIR1B, K7M3W3_SOYBN, MYB164, K7MET6_SOYBN -> AUX/IAA protein, and Transport inhibitor response 1 domain
A0A0R0ENE0, A0A0R0GVW1, LOC100527033, A0A0R0IPS7, A0A0R0L673, C6TA77_SOYBN, C6TFS6_SOYBN, C6TIB0_SOYBN, C6TKK4_SOYBN, GH1, I1JF48_SOYBN, GMTIR1A, I1JM14_SOYBN, I1JNZ1_SOYBN, GMTIR1D, I1KGI1_SOYBN, I1KLC7_SOYBN, I1KQQ6_SOYBN, I1L4K7_SOYBN, I1L4V9_SOYBN, I1LES9_SOYBN, I1LYD6_SOYBN, I1M054_SOYBN, I1M5I6_SOYBN, I1MC56_SOYBN, I1MCK6_SOYBN, I1MJS6_SOYBN, I1MS06_SOYBN, I1N2J8_SOYBN, GMTIR1C, I1NFP6_SOYBN, I1NIA4_SOYBN, K7K5Q4_SOYBN, K7KFJ3_SOYBN, K7KZ35_SOYBN, K7KZU2_SOYBN, K7L4R6_SOYBN, GMTIR1B, K7M3W3_SOYBN, MYB164, K7MET6_SOYBN -> AUX/IAA protein, and Transport inhibitor response 1 domain
A0A0R0ENE0, A0A0R0GVW1, LOC100527033, A0A0R0IPS7, A0A0R0L673, C6TFS6_SOYBN, C6TIB0_SOYBN, C6TKK4_SOYBN, GH1, I1JF48_SOYBN, GMTIR1A, I1JM14_SOYBN, I1JNZ1_SOYBN, GMTIR1D, I1KGI1_SOYBN, I1KLC7_SOYBN, I1KQQ6_SOYBN, I1L4V9_SOYBN, I1LES9_SOYBN, I1LYD6_SOYBN, I1M054_SOYBN, I1MC56_SOYBN, I1MCK6_SOYBN, I1MJS6_SOYBN, I1N2J8_SOYBN, GMTIR1C, I1NFP6_SOYBN, I1NIA4_SOYBN, K7K5Q4_SOYBN, K7KFJ3_SOYBN, K7KZ35_SOYBN, K7KZU2_SOYBN, GMTIR1B, K7M3W3_SOYBN, MYB164, K7MET6_SOYBN -> AUX/IAA protein, and Transport inhibitor response 1 domain
A0A0R0ENE0, A0A0R0GVW1, LOC100527033, A0A0R0IPS7, A0A0R0L673, C6TFS6_SOYBN, C6TIB0_SOYBN, GH1, GMTIR1A, I1JM14_SOYBN, I1JNZ1_SOYBN, GMTIR1D, I1KGI1_SOYBN, I1KLC7_SOYBN, I1KQQ6_SOYBN, I1L4V9_SOYBN, I1LES9_SOYBN, I1M054_SOYBN, I1MC56_SOYBN, I1MCK6_SOYBN, I1MJS6_SOYBN, I1N2J8_SOYBN, GMTIR1C, I1NFP6_SOYBN, I1NIA4_SOYBN, K7K5Q4_SOYBN, K7KFJ3_SOYBN, K7KZ35_SOYBN, K7KZU2_SOYBN, K7M3W3_SOYBN, K7MET6_SOYBN -> AUX/IAA protein, and Transport inhibitor response 1 domain
A0A0R0ENE0, A0A0R0GVW1, LOC100527033, C6TFS6_SOYBN, GH1, GMTIR1A, I1JM14_SOYBN, I1JNZ1_SOYBN, GMTIR1D, I1KGI1_SOYBN, I1KLC7_SOYBN, I1KQQ6_SOYBN, I1L4V9_SOYBN, I1LES9_SOYBN, I1MC56_SOYBN, I1MCK6_SOYBN, I1MJS6_SOYBN, I1N2J8_SOYBN, GMTIR1C, I1NFP6_SOYBN, I1NIA4_SOYBN, K7K5Q4_SOYBN, K7KFJ3_SOYBN, K7KZU2_SOYBN, K7M3W3_SOYBN, K7MET6_SOYBN -> AUX/IAA family
A0A0R0ENE0, A0A0R0GVW1, LOC100527033, GH1, GMTIR1A, I1JNZ1_SOYBN, GMTIR1D, I1KGI1_SOYBN, I1KLC7_SOYBN, I1KQQ6_SOYBN, I1L4V9_SOYBN, I1LES9_SOYBN, I1MC56_SOYBN, I1MJS6_SOYBN, GMTIR1C, I1NFP6_SOYBN, I1NIA4_SOYBN, K7K5Q4_SOYBN, K7KFJ3_SOYBN, K7KZU2_SOYBN -> AUX/IAA protein, and Transport inhibitor response 1 domain
A0A0R0ENE0, LOC100527033, GH1, GMTIR1A, I1JNZ1_SOYBN, GMTIR1D, I1KGI1_SOYBN, I1KLC7_SOYBN, I1KQQ6_SOYBN, I1L4V9_SOYBN, I1MC56_SOYBN, GMTIR1C, I1NIA4_SOYBN, K7K5Q4_SOYBN, K7KFJ3_SOYBN -> Transport inhibitor response 1 domain, and AUX/IAA protein
A0A0R0ENE0, LOC100527033, GH1, GMTIR1D, I1KLC7_SOYBN, I1KQQ6_SOYBN, I1MC56_SOYBN, I1NIA4_SOYBN, K7K5Q4_SOYBN, K7KFJ3_SOYBN -> Transport inhibitor response 1 domain, and AUX/IAA protein
LOC100527033, I1KLC7_SOYBN, I1MC56_SOYBN, I1NIA4_SOYBN, K7KFJ3_SOYBN -> AUX/IAA protein, and Transport inhibitor response 1 domain
A0A0R0GVW1, I1LES9_SOYBN, I1MJS6_SOYBN, I1NFP6_SOYBN, K7KZU2_SOYBN -> AUX/IAA family
A0A0R0FVE5, LOC100780264, I1KNS1_SOYBN, I1LKP9_SOYBN, I1LT90_SOYBN, K7MZ95_SOYBN -> Mixed, incl. Auxin response factor domain, and Regulation of response to red or far red light
PM34, AIR12, I1JTM5_SOYBN, I1KH60_SOYBN, PIN1b, ARI7, ADR11, AUX28-2, GSTU27, IFR1-2, AUX22, AUX28, ADR6, MYB98 -> Mixed, incl. AUX/IAA protein, and Ariadne domain
AIR12, PIN1b, ARI7, AUX22, AUX28, MYB98 -> Mixed, incl. Ariadne domain, and AIR12, DOMON domain
PM34, I1KH60_SOYBN, ADR11, GSTU27, IFR1-2, ADR6 -> Mixed, incl. Exine, and Phenylcoumaran benzylic ether reductase-like
A0A0R0KT00, LOC100787223, SIK1, C6FF75_SOYBN, C6ZRU0_SOYBN, I1JGA6_SOYBN, I1JMQ9_SOYBN, I1JMR7_SOYBN, I1JNZ0_SOYBN, GMLAX6, GMLAX8, I1KJK4_SOYBN, I1LJN6_SOYBN, I1LM27_SOYBN, GMARF8B, I1MZK6_SOYBN, I1N9L9_SOYBN, K7K735_SOYBN, K7KT57_SOYBN, K7KZJ1_SOYBN, K7L174_SOYBN, K7MGL3_SOYBN -> Mostly uncharacterized, incl. Brassinosteroid homeostasis, and Knr4/Smi1-like domain superfamily
LOC100787223, I1JGA6_SOYBN, I1JMQ9_SOYBN, I1JMR7_SOYBN, I1JNZ0_SOYBN, GMLAX6, GMLAX8, I1KJK4_SOYBN, I1LJN6_SOYBN, I1LM27_SOYBN, GMARF8B, I1MZK6_SOYBN, I1N9L9_SOYBN, K7KT57_SOYBN, K7KZJ1_SOYBN, K7L174_SOYBN -> Mixed, incl. Knr4/Smi1-like domain superfamily, and AUX/IAA family
I1JMQ9_SOYBN, I1JMR7_SOYBN, I1JNZ0_SOYBN, GMLAX6, GMLAX8, I1KJK4_SOYBN, I1LM27_SOYBN, I1MZK6_SOYBN, I1N9L9_SOYBN, K7KT57_SOYBN, K7KZJ1_SOYBN -> Mixed, incl. AUX/IAA family, and Induced systemic resistance, jasmonic acid mediated signaling pathway
I1JMR7_SOYBN, I1JNZ0_SOYBN, GMLAX8, I1KJK4_SOYBN, I1LM27_SOYBN, K7KZJ1_SOYBN -> Mixed, incl. Induced systemic resistance, jasmonic acid mediated signaling pathway, and AUX/IAA family
I1JMQ9_SOYBN, GMLAX6, I1MZK6_SOYBN, I1N9L9_SOYBN, K7KT57_SOYBN -> AUX/IAA family, and Ethylene-responsive transcription factor
A0A0R0KT00, SIK1, C6FF75_SOYBN, C6ZRU0_SOYBN, K7K735_SOYBN, K7MGL3_SOYBN -> Brassinosteroid homeostasis, and Receptor
LOC100795479, A0A0R0JDV9, A0A0R0L9D9, A0A0R0LJN3, I1J657_SOYBN, I1J7E1_SOYBN, I1JBA2_SOYBN, I1JG31_SOYBN, I1JIS7_SOYBN, I1JJ13_SOYBN, I1JNH2_SOYBN, GMHSF-07, I1K822_SOYBN, I1KKF8_SOYBN, I1KTK8_SOYBN, I1L0B5_SOYBN, I1L9V1_SOYBN, I1LHA7_SOYBN, I1LVE9_SOYBN, GMHSF-28, I1M791_SOYBN, I1MVT2_SOYBN, I1MY19_SOYBN, K7K3Z3_SOYBN, K7KCV3_SOYBN, K7KD37_SOYBN, K7KEW3_SOYBN, K7KP92_SOYBN, K7KWJ7_SOYBN, K7LDA1_SOYBN, K7LDC4_SOYBN, K7LIL0_SOYBN, K7LJA8_SOYBN, K7LM61_SOYBN, K7LV35_SOYBN, K7MB18_SOYBN, K7MTJ9_SOYBN, K7MY86_SOYBN, K7MYA7_SOYBN -> Mixed, incl. Virus X resistance protein-like, coiled-coil domain, and Myb/SANT-like DNA-binding domain 4
A0A0R0L9D9, A0A0R0LJN3, I1J7E1_SOYBN, I1JBA2_SOYBN, I1JG31_SOYBN, I1JNH2_SOYBN, GMHSF-07, I1K822_SOYBN, I1KKF8_SOYBN, I1KTK8_SOYBN, I1L9V1_SOYBN, I1LVE9_SOYBN, GMHSF-28, I1MVT2_SOYBN, I1MY19_SOYBN, K7K3Z3_SOYBN, K7KD37_SOYBN, K7KEW3_SOYBN, K7KWJ7_SOYBN, K7LDA1_SOYBN, K7LDC4_SOYBN, K7LIL0_SOYBN, K7LJA8_SOYBN, K7LV35_SOYBN, K7MB18_SOYBN, K7MTJ9_SOYBN, K7MY86_SOYBN, K7MYA7_SOYBN -> Mixed, incl. Myb/SANT-like DNA-binding domain 4, and Photoperiodism
A0A0R0L9D9, I1J7E1_SOYBN, I1JBA2_SOYBN, I1JG31_SOYBN, I1JNH2_SOYBN, GMHSF-07, I1KKF8_SOYBN, I1KTK8_SOYBN, I1L9V1_SOYBN, I1LVE9_SOYBN, GMHSF-28, I1MY19_SOYBN, K7K3Z3_SOYBN, K7KD37_SOYBN, K7KWJ7_SOYBN, K7LDA1_SOYBN, K7LDC4_SOYBN, K7LIL0_SOYBN, K7LJA8_SOYBN, K7LV35_SOYBN, K7MTJ9_SOYBN -> Mixed, incl. Myb/SANT-like DNA-binding domain 4, and Photoperiodism
I1JNH2_SOYBN, GMHSF-07, I1KKF8_SOYBN, I1KTK8_SOYBN, I1L9V1_SOYBN, GMHSF-28, I1MY19_SOYBN, K7K3Z3_SOYBN, K7KWJ7_SOYBN, K7LDC4_SOYBN, K7LIL0_SOYBN, K7LJA8_SOYBN, K7MTJ9_SOYBN -> Mixed, incl. Myb/SANT-like DNA-binding domain 4, and Photoperiodism
I1L9V1_SOYBN, GMHSF-28, K7LDC4_SOYBN, K7LIL0_SOYBN, K7MTJ9_SOYBN -> Mixed, incl. Heat shock factor, and Photoperiodism, flowering
A0A0R0L9D9, I1J7E1_SOYBN, I1JBA2_SOYBN, I1JG31_SOYBN, I1LVE9_SOYBN, K7KD37_SOYBN, K7LDA1_SOYBN, K7LV35_SOYBN -> Mixed, incl. Myb/SANT-like DNA-binding domain 4, and Photoperiodism
LOC100795479, A0A0R0JDV9, I1JJ13_SOYBN, K7KCV3_SOYBN, K7LM61_SOYBN -> Mixed, incl. Regulatory protein NPR, and Carotenoid oxygenase
A0A0R0EKL3, A0A0R0I417, A0A368UHL7, C6SXQ6_SOYBN, GMHSF-03, I1KU04_SOYBN, I1L1U1_SOYBN, GMHSF-26, I1LJW9_SOYBN, I1LL50_SOYBN, I1LR43_SOYBN, I1LTK0_SOYBN, I1LZE5_SOYBN, I1M1J4_SOYBN, I1M4J8_SOYBN, I1M5G0_SOYBN, I1MJA2_SOYBN, I1N2A2_SOYBN, I1N969_SOYBN, I1NHG1_SOYBN, K7LDX6_SOYBN, K7LHL4_SOYBN, K7LKL9_SOYBN, K7LZN9_SOYBN, K7LZP0_SOYBN, K7M6P7_SOYBN, K7MZ14_SOYBN -> Mixed, incl. Auxin response factor, and Regulation of leaf formation
A0A0R0EKL3, A0A0R0I417, C6SXQ6_SOYBN, GMHSF-03, I1KU04_SOYBN, I1L1U1_SOYBN, GMHSF-26, I1LL50_SOYBN, I1LR43_SOYBN, I1LTK0_SOYBN, I1LZE5_SOYBN, I1M1J4_SOYBN, I1M4J8_SOYBN, I1M5G0_SOYBN, I1MJA2_SOYBN, K7LHL4_SOYBN, K7LZN9_SOYBN, K7LZP0_SOYBN, K7MZ14_SOYBN -> Mixed, incl. Auxin response factor, and CASP-like protein 5
A0A0R0EKL3, A0A0R0I417, I1KU04_SOYBN, I1L1U1_SOYBN, I1LL50_SOYBN, I1LR43_SOYBN, I1LTK0_SOYBN, I1LZE5_SOYBN, I1M1J4_SOYBN, I1M4J8_SOYBN, I1M5G0_SOYBN, I1MJA2_SOYBN -> Mixed, incl. Auxin response factor domain, and Positive regulation of cell growth
A0A0R0EKL3, A0A0R0I417, I1KU04_SOYBN, I1L1U1_SOYBN, I1LZE5_SOYBN, I1M1J4_SOYBN, I1M4J8_SOYBN -> Mixed, incl. Auxin response factor domain, and Positive regulation of cell growth
GMHSF-03, GMHSF-26, K7LHL4_SOYBN, K7LZN9_SOYBN, K7LZP0_SOYBN -> Auxin response factor, and Heat shock factor
A0A368UHL7, I1LJW9_SOYBN, I1N2A2_SOYBN, I1N969_SOYBN, I1NHG1_SOYBN, K7LDX6_SOYBN, K7LKL9_SOYBN, K7M6P7_SOYBN -> Mixed, incl. Regulation of leaf formation, and DNA polymerase A domain
LOC100793493, A0A0R0FZ59, LOC100816235, A0A0R0K9M1, LOC100798322, A0A368UH06, WNK6, WNK10, I1JA17_SOYBN, I1JCP6_SOYBN, I1JDS8_SOYBN, I1JH42_SOYBN, WNK5, I1JL91_SOYBN, I1KAC2_SOYBN, GMACP1, I1KX40_SOYBN, I1L002_SOYBN, I1LCQ8_SOYBN, I1LLQ0_SOYBN, I1LTR0_SOYBN, I1M1Y1_SOYBN, I1M8B6_SOYBN, I1MB30_SOYBN, I1MBE7_SOYBN, I1MHC1_SOYBN, I1N522_SOYBN, I1NHP2_SOYBN, I1NIZ5_SOYBN, K7L2T6_SOYBN, K7LJL2_SOYBN, K7LTR3_SOYBN, K7MJZ8_SOYBN, K7MK00_SOYBN, K7MQ77_SOYBN -> Mixed, incl. Gamma-aminobutyric acid transport, and ETO1-like
LOC100793493, A0A0R0FZ59, LOC100816235, A0A368UH06, I1JCP6_SOYBN, I1JDS8_SOYBN, I1JH42_SOYBN, I1KAC2_SOYBN, I1KX40_SOYBN, I1L002_SOYBN, I1LCQ8_SOYBN, I1LTR0_SOYBN, I1M1Y1_SOYBN, I1M8B6_SOYBN, I1MB30_SOYBN, I1MBE7_SOYBN, I1N522_SOYBN, I1NHP2_SOYBN, I1NIZ5_SOYBN, K7L2T6_SOYBN, K7LJL2_SOYBN, K7LTR3_SOYBN, K7MJZ8_SOYBN, K7MK00_SOYBN, K7MQ77_SOYBN -> Mixed, incl. Gamma-aminobutyric acid transport, and Microtubule-binding protein TANGLED1
LOC100793493, A0A0R0FZ59, LOC100816235, A0A368UH06, I1JCP6_SOYBN, I1JDS8_SOYBN, I1JH42_SOYBN, I1KX40_SOYBN, I1L002_SOYBN, I1LCQ8_SOYBN, I1LTR0_SOYBN, I1M1Y1_SOYBN, I1M8B6_SOYBN, I1MB30_SOYBN, I1N522_SOYBN, I1NHP2_SOYBN, K7L2T6_SOYBN, K7LTR3_SOYBN, K7MJZ8_SOYBN, K7MK00_SOYBN -> Mixed, incl. Gamma-aminobutyric acid transport, and Sugar transporter ERD6/Tret1-like
LOC100793493, LOC100816235, I1JCP6_SOYBN, I1JDS8_SOYBN, I1L002_SOYBN, I1LTR0_SOYBN, I1M8B6_SOYBN, I1N522_SOYBN, I1NHP2_SOYBN, K7MJZ8_SOYBN, K7MK00_SOYBN -> Gamma-aminobutyric acid transport, and Sugar transporter ERD6/Tret1-like
